Path2Models BMID000000141258: Alanine, aspartate and glutamate metabolism
Organism: Ustilago maydis (strain 521 / FGSC 9021)
27 reactions and 22 genes.
The model assigns no subsystems; reactions are grouped by the KEGG pathway of their KEGG reaction, so a group may be only a fragment of its pathway. Arrows are two-way because the pipeline did not curate directions.

reaction | equation | compartment | EC | gene rule | PMID
MNXR55597_i: 5-phosphoribosylamine:diphosphate phospho-alpha-D-ribosyltransferase (glutamate-amidating) | H2O + L-glutamine zwitterion + 5-phosphoribosyl diphosphate <=> diphosphate(3-) + 5-phosphonato-D-ribosylaminium(1-) + L-glutamate | intracellular | 2.4.2.14 | UM06035_1 | -
MNXR33037_i: hydrogen-carbonate:L-glutamine amido-ligase (ADP-forming, carbamate-phosphorylating) | H2O + 2 ATP + L-glutamine zwitterion + bicarbonate <=> 2 H(+) + carbamoyl phosphate(2-) + 2 ADP + L-glutamate + phosphate | intracellular | 6.3.5.5 | UM06285_1 | -
MNXR33036_i: L-aspartate:L-glutamine amido-ligase (AMP-forming) | H2O + ATP + L-glutamine zwitterion + L-aspartate(1-) <=> H(+) + diphosphate(3-) + AMP + L-asparagine zwitterion + L-glutamate | intracellular | 6.3.5.4 | UM00311_1 or UM04707_1 | -
MNXR842_i: L-Asparagine amidohydrolase | NH4(+) + L-aspartate(1-) <=> L-asparagine zwitterion + H2O | intracellular | 3.5.1.1, 3.5.1.38, 3.5.5.4 | UM04707_1 or UM00311_1 | -
MNXR844_i: L-aspartate:ammonia ligase (AMP-forming) | H(+) + diphosphate(3-) + AMP + L-asparagine zwitterion <=> NH4(+) + ATP + L-aspartate(1-) | intracellular | 6.3.1.1, 6.3.5.4 | UM00311_1 or UM04707_1 | -
MNXR54990_i: IMP:L-aspartate ligase (GDP-forming) | H(+) + IMP(2-) + L-aspartate(1-) + GTP <=> 2 H(+) + GDP(2-) + N(6)-(1,2-dicarboxylatoethyl)-AMP(4-) + phosphate | intracellular | 6.3.4.4 | UM03851_1 | -
MNXR32641_i: L-Aspartate:2-oxoglutarate aminotransferase | oxaloacetate + L-glutamate <=> 2-oxoglutarate + L-aspartate(1-) | intracellular | 2.6.1.1 | UM00595_1 or UM04562_1 | -
MNXR31609_i: L-Glutamate:NADP+ oxidoreductase (transaminating) | H(+) + 2-oxoglutarate + L-glutamine zwitterion + NADPH <=> NADP(+) + 2 L-glutamate | intracellular | 1.4.1.13 | UM03850_1 or UM02801_1 or UM05984_1 | -
MNXR31608_i: L-glutamate:NAD+ oxidoreductase (transaminating) | H(+) + NADH(2-) + 2-oxoglutarate + L-glutamine zwitterion <=> NAD(+) + 2 L-glutamate | intracellular | 1.4.1.14 | UM03850_1 or UM02801_1 or UM05984_1 | -
MNXR32818_i: L-glutamate:NAD+ oxidoreductase (deaminating) | H2O + NAD(+) + L-glutamate <=> H(+) + NADH(2-) + NH4(+) + 2-oxoglutarate | intracellular | 1.4.1.2, 1.4.1.3, 1.4.1.4 | UM05984_1 or UM02801_1 or UM03850_1 | -
MNXR33333_i: L-Glutamate:NADP+ oxidoreductase (deaminating) | H2O + NADP(+) + L-glutamate <=> H(+) + NH4(+) + 2-oxoglutarate + NADPH | intracellular | 1.4.1.13, 1.4.1.2, 1.4.1.3, 1.4.1.4 | UM02801_1 or UM03850_1 or UM05984_1 | -
MNXR30569_i: 4-aminobutanoate:2-oxoglutarate aminotransferase | 4-oxobutanoate + L-glutamate <=> 4-aminobutanoate + 2-oxoglutarate | intracellular | 2.6.1.19 | UM01040_1 or UM01080_1 | -
MNXR31600_i: L-glutamate 1-carboxy-lyase (4-aminobutanoate-forming) | H(+) + L-glutamate <=> CO(2) + 4-aminobutanoate | intracellular | 4.1.1.15, 4.1.1.19 | UM02125_1 or UM06063_1 | -
MNXR22781_i: 4-aminobutyrate transaminase (pyruvate dependent) | 4-oxobutanoate + L-alanine zwitterion <=> 4-aminobutanoate + pyruvate | intracellular | 2.6.1.-, 2.6.1.96 | UM01040_1 or UM01080_1 | -
MNXR574_i: L-Alanine:glyoxylate aminotransferase | pyruvate + glycine <=> L-alanine zwitterion + glyoxylate | intracellular | 2.6.1.44 | UM02621_1 | -
MNXR32635_i: L-Alanine:2-oxoglutarate aminotransferase | pyruvate + L-glutamate <=> 2-oxoglutarate + L-alanine zwitterion | intracellular | 2.6.1.2 | UM02621_1 or UM00595_1 or UM04562_1 | -
MNXR621_i: L-Alanine:NAD+ oxidoreductase (deaminating) | H2O + L-alanine zwitterion + NAD(+) <=> H(+) + NADH(2-) + NH4(+) + pyruvate | intracellular | 1.4.1.1 | UM02621_1 | -
MNXR4909_i: Succinate-semialdehyde:NAD+ oxidoreductase | 2 H(+) + NADH(2-) + succinate(2-) <=> 4-oxobutanoate + H2O + NAD(+) | intracellular | 1.2.1.16, 1.2.1.24 | UM05610_1 | -
MNXR32068_i: (S)-1-pyrroline-5-carboxylate:NAD+ oxidoreductase | 2 H2O + (S)-1-pyrroline-5-carboxylate + NAD(+) <=> H(+) + NADH(2-) + L-glutamate | intracellular | 1.5.1.-, 1.5.1.12 | UM01250_1 | -
MNXR32767_i: L-Glutamate:ammonia ligase (ADP-forming) | H(+) + L-glutamine zwitterion + ADP + phosphate <=> NH4(+) + ATP + L-glutamate | intracellular | 6.3.1.2 | UM03527_1 or UM05971_1 | -
MNXR32829_i: (S)-1-pyrroline-5-carboxylate:NADP+ oxidoreductase | 2 H2O + (S)-1-pyrroline-5-carboxylate + NADP(+) <=> H(+) + NADPH + L-glutamate | intracellular | 1.5.1.12 | UM01250_1 | -
MNXR37162_i: L-glutamine:D-fructose-6-phosphate isomerase (deaminating) | L-glutamine zwitterion + beta-D-fructofuranose 6-phosphate(2-) <=> 2-ammonio-2-deoxy-D-glucopyranose 6-phosphate(1-) + L-glutamate | intracellular | 2.6.1.16 | UM03199_1 | -
MNXR32746_i: L-Glutamine amidohydrolase | H2O + L-glutamine zwitterion <=> NH4(+) + L-glutamate | intracellular | 1.4.1.13, 1.4.7.1, 3.5.1.2, 3.5.1.38, 4.3.3.6, 6.3.5.4, 6.3.5.5 | UM03527_1 or UM05971_1 | -
MNXR4910_i: Succinate-semialdehyde:NADP+ oxidoreductase | 2 H(+) + succinate(2-) + NADPH <=> 4-oxobutanoate + H2O + NADP(+) | intracellular | 1.2.1.16, 1.2.1.79 | UM05610_1 | -
MNXR14595_i: L-alanine:oxaloacetate aminotransferase | pyruvate + L-aspartate(1-) <=> L-alanine zwitterion + oxaloacetate | intracellular | 2.6.1.12 | UM02621_1 | -
MNXR783_i: L-Citrulline:L-aspartate ligase (AMP-forming) | H(+) + diphosphate(3-) + AMP + (N(omega)-L-arginino)succinate(1-) <=> L-citrulline zwitterion + ATP + L-aspartate(1-) | intracellular | 6.3.4.5 | UM04872_1 | -
MNXR782_i: 2-(Nomega-L-arginino)succinate arginine-lyase (fumarate-forming) | L-argininium(1+) + fumarate(2-) <=> (N(omega)-L-arginino)succinate(1-) | intracellular | 4.3.2.1 | UM04497_1 | -